2-dehydro-3-deoxy-D-gluconate degradation in Photorhabdus stackebrandtii

Class: Carbohydrate acid metabolism. Proteins placed by automatic annotation (unreviewed entries).

Sub-pathway: D-glyceraldehyde 3-phosphate and pyruvate from 2-dehydro-3-deoxy-D-gluconate
Step 2 of 2: 2-dehydro-3-deoxy-phosphogluconate aldolase (EC 4.1.2.14); 2-dehydro-3-deoxy-phosphogluconate/2-dehydro-3-deoxy-6-phosphogalactonate aldolase (EC 4.1.2.55). Genes: C5470_10850 (A0A7X5QLZ5)
  2-dehydro-3-deoxy-6-phospho-D-gluconate = D-glyceraldehyde 3-phosphate + pyruvate [RHEA:17089]
